# Carbohydrate metabolism > mannose metabolism > phosphosugar phosphatase

Organism: Brassica rapa
Source: MapMan bin assignment (PLAZA 5.0)

Genes assigned to this bin (2):
- BraA03t11392Z
- BraA04t18421Z

Identifier: 3.6.4
Parent bin: Carbohydrate metabolism > mannose metabolism
